A KEGG organism pathway
Organism: Streptomyces pratensis (Prokaryotes > Bacteria > Actinomycetota > Streptomyces)
The steps and any description are KEGG's general ones. This genome's genes are matched to them by orthology.

Reactions
- OPC8-CoA => trans-2-Enoyl-OPC8-CoA. OPC8-CoA + FAD <=> trans-2-Enoyl-OPC8-CoA + FADH2 (R07888, EC 1.3.3.6). Catalysed by acyl-CoA oxidase: Sfla_5665, Sfla_5925.
- 3-Oxo-OPC8-CoA => OPC6-CoA. OPC6-CoA + Acetyl-CoA <=> CoA + 3-Oxo-OPC8-CoA (R07891, EC 2.3.1.16). Catalysed by acetyl-CoA acyltransferase: Sfla_1217.
- OPC6-CoA => trans-2-Enoyl-OPC6-CoA. OPC6-CoA + FAD <=> trans-2-Enoyl-OPC6-CoA + FADH2 (R07892, EC 1.3.3.6). Catalysed by acyl-CoA oxidase: Sfla_5665, Sfla_5925.
- 3-Oxo-OPC6-CoA => OPC4-CoA. OPC4-CoA + Acetyl-CoA <=> CoA + 3-Oxo-OPC6-CoA (R07895, EC 2.3.1.16). Catalysed by acetyl-CoA acyltransferase: Sfla_1217.
- OPC4-CoA => trans-2-Enoyl-OPC4-CoA. OPC4-CoA + FAD <=> trans-2-Enoyl-OPC4-CoA + FADH2 (R07896, EC 1.3.3.6). Catalysed by acyl-CoA oxidase: Sfla_5665, Sfla_5925.
- 3-Oxo-OPC4-CoA => (+)-7-Isojasmonic acid CoA. (+)-7-Isojasmonic acid CoA + Acetyl-CoA <=> CoA + 3-Oxo-OPC4-CoA (R07899, EC 2.3.1.16). Catalysed by acetyl-CoA acyltransferase: Sfla_1217.

The pathway described above: alpha-Linolenic acid metabolism - Streptomyces pratensis
KEGG pathway sfa00592
Class: Metabolism > Lipid metabolism
